Organism: Oryza sativa Japonica Group
Source: MapMan bin assignment (MapMan store resource 541)

Genes assigned to this bin (2):
- LOC4340493 (peptidyl-prolyl cis-trans isomerase CYP40)
- LOC4330806 (peptidyl-prolyl cis-trans isomerase CYP40)

MapMan bin: RNA processing > mRNA silencing > miRNA pathway > RNA-induced silencing complex (RISC) assembly and export > AGO1-regulatory protein (SQN)
Identifier: 16.5.2.2.2
Parent bin: RNA processing > mRNA silencing > miRNA pathway > RNA-induced silencing complex (RISC) assembly and export
